L-methionine biosynthesis via de novo pathway in Aerococcus viridans

Class: Amino-acid biosynthesis. Proteins placed by automatic annotation (unreviewed entries).

Sub-pathway: L-homoserine from L-aspartate
Step 1 of 3: aspartate kinase (EC 2.7.2.4). Genes: CJ191_06035 (A0A2N6UD89)
  L-aspartate + ATP = 4-phospho-L-aspartate + ADP [RHEA:23776]
Step 2 of 3: aspartate-semialdehyde dehydrogenase (EC 1.2.1.11). Genes: asd (CJ191_02095, A0A2N6UFU0)
  L-aspartate 4-semialdehyde + phosphate + NADP(+) = 4-phospho-L-aspartate + NADPH + H(+) [RHEA:24284]
Step 3 of 3: homoserine dehydrogenase (EC 1.1.1.3). Genes: CJ191_08420 (A0A2N6UBN2)
  L-homoserine + NADP(+) = L-aspartate 4-semialdehyde + NADPH + H(+) [RHEA:15761]

Sub-pathway: O-acetyl-L-homoserine from L-homoserine
Step 1 of 1: homoserine O-acetyltransferase (EC 2.3.1.31). Genes: metAA (CJ191_08630, A0A2N6UBE9)
  L-homoserine + acetyl-CoA = O-acetyl-L-homoserine + CoA [RHEA:13701]
